LPS lipid A biosynthesis in Clostridium neonatale

Class: Bacterial outer membrane biogenesis. Proteins placed by automatic annotation (unreviewed entries).

Member: glucosamine-1-phosphate N-acetyltransferase (EC 2.3.1.157); UDP-N-acetylglucosamine diphosphorylase (EC 2.7.7.23). Genes: glmU (CQ394_20075, A0A2A7MBJ1)
  alpha-D-glucosamine 1-phosphate + acetyl-CoA = N-acetyl-alpha-D-glucosamine 1-phosphate + CoA + H(+) [RHEA:13725]
  N-acetyl-alpha-D-glucosamine 1-phosphate + UTP + H(+) = UDP-N-acetyl-alpha-D-glucosamine + diphosphate [RHEA:13509]
